inosine-5'-phosphate biosynthesis I

Organism: Pseudomonas fluorescens SBW25
Source: PFLU216595Cyc 22.5 (computationally predicted pathway/genome database)

Identifier: PWY-6123
Synonyms: IMP biosynthesis I
Pathway class: Inosine-5'-phosphate Biosynthesis
Linked pathways: L-aspartate -> L-aspartate biosynthesis; 5-amino-1-(5-phospho-β-D-ribosyl)imidazole -> 5-Aminoimidazole Ribonucleotide Biosynthesis
Evidence: computational

Steps:
1. 5-amino-1-(5-phospho-β-D-ribosyl)imidazole + ATP + hydrogencarbonate => 2 H+ + N5-carboxyaminoimidazole ribonucleotide + ADP + phosphate (EC 6.3.4.18; RXN0-742)
   enzyme: 5-(carboxyamino)imidazole ribonucleotide synthase, encoded by PFLU_RS29800
2. N5-carboxyaminoimidazole ribonucleotide => 5-amino-1-(5-phospho-D-ribosyl)imidazole-4-carboxylate (EC 5.4.99.18; RXN0-743)
   enzyme: 5-(carboxyamino)imidazole ribonucleotide mutase, encoded by purE (PFLU_RS29805)
3. ATP + 5-amino-1-(5-phospho-D-ribosyl)imidazole-4-carboxylate + L-aspartate => H+ + ADP + phosphate + 5'-phosphoribosyl-4-(N-succinocarboxamide)-5-aminoimidazole (EC 6.3.2.6; SAICARSYN-RXN)
   enzyme: phosphoribosylaminoimidazolesuccinocarboxamide synthase, encoded by PFLU_RS07290
4. 5'-phosphoribosyl-4-(N-succinocarboxamide)-5-aminoimidazole => fumarate + 5-amino-1-(5-phospho-D-ribosyl)imidazole-4-carboxamide (EC 4.3.2.2; AICARSYN-RXN)
   enzyme: adenylosuccinate lyase, encoded by PFLU_RS18590
5. a 10-formyltetrahydrofolate + 5-amino-1-(5-phospho-D-ribosyl)imidazole-4-carboxamide => a tetrahydrofolate + 5-formamido-1-(5-phospho-D-ribosyl)-imidazole-4-carboxamide (EC 2.1.2.3; AICARTRANSFORM-RXN)
   enzyme: bifunctional phosphoribosylaminoimidazolecarboxamide formyltransferase/inosine monophosphate cyclohydrolase, encoded by PFLU_RS03015
6. 5-formamido-1-(5-phospho-D-ribosyl)-imidazole-4-carboxamide => IMP + H2O (EC 3.5.4.10; IMPCYCLOHYDROLASE-RXN)
   enzyme: bifunctional phosphoribosylaminoimidazolecarboxamide formyltransferase/inosine monophosphate cyclohydrolase, encoded by PFLU_RS03015

Genes (5): PFLU_RS29800, purE, PFLU_RS07290, PFLU_RS18590, PFLU_RS03015
